L-tryptophan biosynthesis in Streptomyces fagopyri

Class: Amino-acid biosynthesis. Proteins placed by automatic annotation (unreviewed entries).

Sub-pathway: L-tryptophan from chorismate
Step 1 of 5: anthranilate synthase (EC 4.1.3.27). Genes: trpE (GFH48_29725, A0A5Q0LID3)
  chorismate + L-glutamine = anthranilate + pyruvate + L-glutamate + H(+) [RHEA:21732]
Step 2 of 5: anthranilate phosphoribosyltransferase (EC 2.4.2.18). Genes: trpD (GFH48_29215, A0A5Q0LJ55)
  N-(5-phospho-beta-D-ribosyl)anthranilate + diphosphate = 5-phospho-alpha-D-ribose 1-diphosphate + anthranilate [RHEA:11768]
Step 3 of 5: phosphoribosylanthranilate isomerase (EC 5.3.1.24); 1-(5-phosphoribosyl)-5-[(5-phosphoribosylamino)methylideneamino]imidazole-4-carboxamide isomerase (EC 5.3.1.16). Genes: priA (GFH48_29700, A0A5Q0LII7)
  N-(5-phospho-beta-D-ribosyl)anthranilate = 1-(2-carboxyphenylamino)-1-deoxy-D-ribulose 5-phosphate [RHEA:21540]
  1-(5-phospho-beta-D-ribosyl)-5-[(5-phospho-beta-D-ribosylamino)methylideneamino]imidazole-4-carboxamide = 5-[(5-phospho-1-deoxy-D-ribulos-1-ylimino)methylamino]-1-(5-phospho-beta-D-ribosyl)imidazole-4-carboxamide [RHEA:15469]
Step 4 of 5: indole-3-glycerol-phosphate synthase (EC 4.1.1.48). Genes: trpC (GFH48_29745, A0A5Q0LK92)
  1-(2-carboxyphenylamino)-1-deoxy-D-ribulose 5-phosphate + H(+) = (1S,2R)-1-C-(indol-3-yl)glycerol 3-phosphate + CO2 + H2O [RHEA:23476]
Step 5 of 5: tryptophan synthase (EC 4.2.1.20). Genes: trpB (GFH48_29755, A0A5Q0LIJ7), trpA (GFH48_29760, A0A5Q0LJ35)
  (1S,2R)-1-C-(indol-3-yl)glycerol 3-phosphate + L-serine = D-glyceraldehyde 3-phosphate + L-tryptophan + H2O [RHEA:10532]
